Formaldehyde degradation in Steroidobacter agaridevorans

Class: One-carbon metabolism. Proteins placed by automatic annotation (unreviewed entries).

Sub-pathway: formate from formaldehyde (glutathione route)
Step 1 of 3: S-(hydroxymethyl)glutathione synthase (EC 4.4.1.22). Genes: gfa (GCM10011487_39730, A0A829YGC5)
  S-(hydroxymethyl)glutathione = glutathione + formaldehyde [RHEA:22488]
